Glycine cleavage in Moraxella catarrhalis BBH18

Genome GCF_000092265.1 (Gammaproteobacteria); 5 of 5 orthologous groups present.

- GcvP1, Glycine cleavage system protein P (pyridoxal-binding), N-terminal domain (COG0403; EC 1.4.4.2): MCR_RS05785 (WP_013108071.1, 950 aa)
- GcvP2, Glycine cleavage system protein P (pyridoxal-binding), C-terminal domain (COG1003; EC 1.4.4.2): MCR_RS05785 (WP_013108071.1, 950 aa)
- GcvT, Glycine cleavage system protein T (aminomethyltransferase) (COG0404; EC 2.1.2.10): MCR_RS05775 (WP_013108070.1, 366 aa)
- GcvH, Glycine cleavage system protein H (lipoate-binding) (COG0509): MCR_RS05780 (WP_003670520.1, 126 aa)
- Lpd, Dihydrolipoyl dehydrogenase (COG1249; EC 1.8.1.4): MCR_RS00340 (WP_003661018.1, 482 aa), MCR_RS01210 (WP_013107696.1, 456 aa), MCR_RS05005 (WP_003669519.1, 522 aa), MCR_RS07460 (WP_013108196.1, 447 aa)
